Propanoyl-CoA degradation in Tessaracoccus flavescens

Class: Metabolic intermediate metabolism. Proteins placed by automatic annotation (unreviewed entries).

Sub-pathway: succinyl-CoA from propanoyl-CoA
Step 3 of 3: methylmalonyl-CoA mutase (EC 5.4.99.2). Genes: BW733_10005 (A0A1Q2CYL7)
  (R)-methylmalonyl-CoA = succinyl-CoA [RHEA:22888]
